Sulfate assimilation in Pyricularia oryzae 70-15

Class: Sulfur metabolism. Proteins placed by automatic annotation (unreviewed entries).

Member: sulfate adenylyltransferase (EC 2.7.7.4); adenylyl-sulfate kinase (EC 2.7.1.25). Genes: MET3 (MGG_15027, G4NJI5)
  sulfate + ATP + H(+) = adenosine 5'-phosphosulfate + diphosphate [RHEA:18133]
  adenosine 5'-phosphosulfate + ATP = 3'-phosphoadenylyl sulfate + ADP + H(+) [RHEA:24152]
